XMP biosynthesis via de novo pathway in Aliivibrio fischeri ES114

Class: Purine metabolism. Proteins placed by automatic annotation (unreviewed entries).

Sub-pathway: XMP from IMP
Step 1 of 1: IMP dehydrogenase (EC 1.1.1.205). Genes: guaB (VF_0637, Q5E764)
  IMP + NAD(+) + H2O = XMP + NADH + H(+) [RHEA:11708]
